Molybdopterin biosynthesis in Mixta theicola

Class: Cofactor biosynthesis. Proteins placed by automatic annotation (unreviewed entries).

Member: molybdopterin synthase (EC 2.8.1.12). Genes: COO59_02235 (A0A2K1QF68)
  2 [molybdopterin-synthase sulfur-carrier protein]-C-terminal-Gly-aminoethanethioate + cyclic pyranopterin phosphate + H2O = molybdopterin + 2 [molybdopterin-synthase sulfur-carrier protein]-C-terminal Gly-Gly + 2 H(+) [RHEA:26333]
Member: molybdopterin adenylyltransferase (EC 2.7.7.75). Genes: COO59_10835 (A0A2K1Q962)
  molybdopterin + ATP + H(+) = adenylyl-molybdopterin + diphosphate [RHEA:31331]
Member: molybdopterin molybdotransferase (EC 2.10.1.1). Genes: COO59_01915 (A0A2K1QEZ7)
  adenylyl-molybdopterin + molybdate = Mo-molybdopterin + AMP + H(+) [RHEA:35047]
Member: GTP 3',8-cyclase (EC 4.1.99.22). Genes: moaA (COO59_02255, A0A2K1QF58)
  GTP + AH2 + S-adenosyl-L-methionine = (8S)-3',8-cyclo-7,8-dihydroguanosine 5'-triphosphate + 5'-deoxyadenosine + L-methionine + A + H(+) [RHEA:49576]
Member: cyclic pyranopterin monophosphate synthase (EC 4.6.1.17). Genes: moaC (COO59_02245, A0A2K1QF52)
  (8S)-3',8-cyclo-7,8-dihydroguanosine 5'-triphosphate = cyclic pyranopterin phosphate + diphosphate [RHEA:49580]
Other members. Genes: moaD (COO59_02240, A0A2K1QF40), moaB (COO59_02250, A0A2K1QF44)
